Clusters of the STRING functional association network
Organism: Acinetobacter baylyi

Riboflavin metabolic process, and Coenzyme A metabolic process: ribD; ribC; coaE; ribH; A; ribF; Q6FC00_ACIAD; dfp; ribB; ribA; coaD
Riboflavin metabolic process: ribD; ribC; ribH; A; ribB; ribA
Tetrahydrofolate biosynthetic process: folB; Q6F9T1_ACIAD; folE; folK; folP
Pantothenate biosynthesis, and RNA repair: Q6F858_ACIAD; Y3059_ACIAD; panC; panB; pcnB; panD
Mixed, incl. Biotin/lipoate A/B protein ligase family, and Coenzyme A biosynthesis: coaX; Q6FDW6_ACIAD; Q6FDW5_ACIAD; Q6FDW3_ACIAD; Q6FDW1_ACIAD; ligA
Lysine biosynthesis, and DNA integration: xerC; Q6F951_ACIAD; dapF; lysA; lppL
Mixed, incl. Large ribosomal subunit, and Peptide binding: rplE; rplF; rplR; rpmD; rplO; secY
Nicotinate and nicotinamide metabolism, and YceI-like domain: sthA; nadK; nadA; Q6FDK3_ACIAD; Q6F997_ACIAD; Q6F999_ACIAD; Q6F9A0_ACIAD; nadB; pncA; pncB; nadC; Q6F839_ACIAD; pntB; pntA-2; pntA-1; Q6F835_ACIAD; nadE; npdA
NADP metabolic process, and NAD synthase: sthA; nadK; pntB; pntA-2; pntA-1; nadE; npdA
NAD biosynthetic process: nadA; nadB; pncA; pncB; nadC
Mixed, incl. Citrate cycle (TCA cycle), and acyl-CoA biosynthetic process: acnB; glcB; Q6FA14_ACIAD; Q6FA39_ACIAD; lipA; acoD; fumC; gcvH; fumA; pta; ack; accD; idh; icd; aceA; Q6FDE5_ACIAD; budC; Q6FDE7_ACIAD; acoL; acoC; acoB; acoA; lipA-2; Q6FDF3_ACIAD; mqo; Q6FDK5_ACIAD; tgnE; bccA; aceE; aceF; acs; gabT; gabD; Q6FFZ2_ACIAD; maeA; Q6FBV1_ACIAD; Q6FBV6_ACIAD; mmsB; mmsA; Q6F7B3_ACIAD; accA; Q6F842_ACIAD; acnA; Q6F7X9_ACIAD; lipB; mdh; sucD; sucC; lpd; sucB; sucA; sdhB; sdhA; sdhD; sdhC; gltA; accC; accB
Citrate cycle (TCA cycle), and acyl-CoA biosynthetic process: acnB; glcB; Q6FA14_ACIAD; Q6FA39_ACIAD; acoD; fumC; fumA; pta; ack; accD; idh; icd; aceA; mqo; Q6FDK5_ACIAD; tgnE; bccA; acs; gabT; gabD; Q6FFZ2_ACIAD; maeA; Q6FBV1_ACIAD; Q6FBV6_ACIAD; mmsB; mmsA; Q6F7B3_ACIAD; accA; Q6F842_ACIAD; acnA; mdh; sucD; sucC; sdhB; sdhA; sdhD; sdhC; gltA; accC; accB
Tricarboxylic acid cycle, and Malic enzyme activity: acnB; glcB; Q6FA39_ACIAD; fumC; fumA; idh; icd; aceA; mqo; Q6FDK5_ACIAD; tgnE; gabT; gabD; maeA; acnA; mdh; sucD; sucC; sdhB; sdhA; sdhD; sdhC; gltA
Tricarboxylic acid cycle, and Malic enzyme activity: acnB; glcB; Q6FA39_ACIAD; fumC; fumA; idh; icd; aceA; mqo; maeA; acnA; mdh; gltA
Malate dehydrogenase activity, and Fumarate hydratase activity: Q6FA39_ACIAD; fumC; fumA; mqo; mdh
Isocitrate dehydrogenase (NADP+) activity, and Aconitase family, 4Fe-4S cluster binding site: acnB; idh; icd; acnA; gltA
Succinate dehydrogenase activity, and CoA-ligase: sucD; sucC; sdhB; sdhA; sdhD; sdhC
acyl-CoA biosynthetic process, and 3-hydroxyisobutyrate dehydrogenase-related: Q6FA14_ACIAD; acoD; pta; ack; accD; bccA; acs; Q6FFZ2_ACIAD; Q6FBV1_ACIAD; Q6FBV6_ACIAD; mmsB; mmsA; Q6F7B3_ACIAD; accA; Q6F842_ACIAD; accC; accB
acyl-CoA biosynthetic process, and Biotin-requiring enzyme: acoD; pta; ack; accD; bccA; acs; Q6FBV1_ACIAD; Q6FBV6_ACIAD; Q6F7B3_ACIAD; accA; accC; accB
acetyl-CoA metabolic process: pta; ack; acs; Q6FBV6_ACIAD; Q6F7B3_ACIAD
CoA carboxylase activity: accD; bccA; accA; accC; accB
3-hydroxyisobutyrate dehydrogenase-related: Q6FA14_ACIAD; Q6FFZ2_ACIAD; mmsB; mmsA; Q6F842_ACIAD
Mixed, incl. Large ribosomal subunit rRNA binding, and Elongation factor G C-terminus: rplK; rplA; rplJ; rplL; rpsL; fusA
Citrate cycle (TCA cycle), and Protein lipoylation: lipA; gcvH; Q6FDE5_ACIAD; budC; Q6FDE7_ACIAD; acoL; acoC; acoB; acoA; lipA-2; Q6FDF3_ACIAD; aceE; aceF; Q6F7X9_ACIAD; lipB; lpd; sucB; sucA
Lipoyl, and Oxidoreductase activity, acting on the aldehyde or oxo group of donors, disulfide as acceptor: gcvH; acoL; acoC; acoB; acoA; aceE; aceF; Q6F7X9_ACIAD; lpd; sucB; sucA
Dihydrolipoyl dehydrogenase activity, and Lipoyl: gcvH; Q6F7X9_ACIAD; lpd; sucB; sucA
Lipid oxidation, and Coenzyme A transferase family I: Q6FA48_ACIAD; Q6FA91_ACIAD; Q6FAW1_ACIAD; fadA; fadB; Q6FEW9_ACIAD; acdA; acdB; ORF4; Q6F998_ACIAD; atoB; atoE; atoA; atoD; Q6FBU9_ACIAD; Q6FBV0_ACIAD; Q6FBV3_ACIAD; Q6FBV4_ACIAD; Q6FBV5_ACIAD; Q6FBY9_ACIAD; caiD; Q6FBZ1_ACIAD; Q6FBZ2_ACIAD; Q6FBZ3_ACIAD; Q6FBZ4_ACIAD; Q6FBZ5_ACIAD; Q6FBZ6_ACIAD; catF; etfD; etfA; etfB; Q6FEA0_ACIAD; Q6F843_ACIAD; Q6F8B7_ACIAD; Q6F8B8_ACIAD; Q6F8R1_ACIAD; GCA_001485005_03084; hcaD; alkK; Q6FBA9_ACIAD; Q6FBA8_ACIAD; Q6FBA7_ACIAD; Q6FBA0_ACIAD; dcaF; dcaH; dcaE; dcaI; dcaJ; gcdH; GCA_001485005_03311; pcaJ
Lipid oxidation, and Electron-transferring-flavoprotein dehydrogenase activity: Q6FA48_ACIAD; Q6FA91_ACIAD; Q6FAW1_ACIAD; fadA; fadB; acdA; acdB; ORF4; Q6F998_ACIAD; Q6FBU9_ACIAD; Q6FBV0_ACIAD; Q6FBV3_ACIAD; Q6FBV4_ACIAD; Q6FBV5_ACIAD; Q6FBY9_ACIAD; caiD; Q6FBZ1_ACIAD; Q6FBZ2_ACIAD; Q6FBZ3_ACIAD; Q6FBZ4_ACIAD; Q6FBZ5_ACIAD; Q6FBZ6_ACIAD; etfD; etfA; etfB; Q6FEA0_ACIAD; Q6F843_ACIAD; Q6F8B7_ACIAD; Q6F8B8_ACIAD; GCA_001485005_03084; hcaD; alkK; Q6FBA9_ACIAD; Q6FBA8_ACIAD; Q6FBA7_ACIAD; Q6FBA0_ACIAD; dcaF; dcaH; dcaE; gcdH; GCA_001485005_03311
Lipid oxidation, and Enoyl-CoA hydratase/isomerase: Q6FA48_ACIAD; Q6FA91_ACIAD; Q6FAW1_ACIAD; fadA; fadB; ORF4; Q6F998_ACIAD; Q6FBU9_ACIAD; Q6FBV0_ACIAD; Q6FBV3_ACIAD; Q6FBV4_ACIAD; Q6FBV5_ACIAD; Q6FBY9_ACIAD; caiD; Q6FBZ1_ACIAD; Q6FBZ2_ACIAD; Q6FBZ3_ACIAD; Q6FBZ4_ACIAD; Q6FBZ5_ACIAD; Q6FBZ6_ACIAD; Q6FEA0_ACIAD; Q6F843_ACIAD; Q6F8B7_ACIAD; Q6F8B8_ACIAD; GCA_001485005_03084; hcaD; alkK; Q6FBA9_ACIAD; Q6FBA8_ACIAD; Q6FBA7_ACIAD; Q6FBA0_ACIAD; dcaF; dcaH; dcaE; gcdH
Lipid oxidation: Q6FA48_ACIAD; Q6FA91_ACIAD; Q6FAW1_ACIAD; fadA; fadB; ORF4; Q6F998_ACIAD; Q6FBU9_ACIAD; Q6FBV0_ACIAD; Q6FBV3_ACIAD; Q6FBV4_ACIAD; Q6FBV5_ACIAD; Q6FBZ3_ACIAD; Q6FEA0_ACIAD; Q6F843_ACIAD; Q6F8B7_ACIAD; Q6F8B8_ACIAD; GCA_001485005_03084; hcaD; Q6FBA0_ACIAD; dcaF; dcaH; dcaE; gcdH
Fatty acid degradation: Q6FA48_ACIAD; Q6FAW1_ACIAD; fadA; fadB; ORF4; Q6FBU9_ACIAD; Q6FBV0_ACIAD; Q6FBV4_ACIAD; Q6FBV5_ACIAD; Q6FBZ3_ACIAD; Q6FEA0_ACIAD; Q6F8B7_ACIAD; Q6F8B8_ACIAD; Q6FBA0_ACIAD; dcaF; dcaH; dcaE; gcdH
Fatty acid degradation: Q6FA48_ACIAD; Q6FAW1_ACIAD; fadA; fadB; ORF4; Q6FBU9_ACIAD; Q6FBV0_ACIAD; Q6FBV4_ACIAD; Q6FBV5_ACIAD; Q6FEA0_ACIAD; Q6F8B7_ACIAD; Q6F8B8_ACIAD; gcdH
Thiolase, N-terminal domain, and 3-hydroxyacyl-CoA dehydrogenase, NAD binding domain: Q6FA48_ACIAD; Q6FAW1_ACIAD; fadA; fadB; Q6FBU9_ACIAD; Q6FBV0_ACIAD
Enoyl-CoA hydratase, C-terminal, and C-acetyltransferase activity: Q6FBZ3_ACIAD; Q6FBA0_ACIAD; dcaF; dcaH; dcaE
Mixed, incl. Nitronate monooxygenase, and Acyl-CoA dehydrogenase family member 10/11, N-terminal: Q6FBZ1_ACIAD; Q6FBZ2_ACIAD; Q6FBZ4_ACIAD; Q6FBZ5_ACIAD; Q6FBZ6_ACIAD
Electron transfer flavoprotein domain, and Electron-transferring-flavoprotein dehydrogenase activity: acdA; acdB; etfD; etfA; etfB; GCA_001485005_03311
Synthesis and degradation of ketone bodies: atoB; atoE; atoA; atoD; Q6F8R1_ACIAD
Ribosome: rpsB; rpsO; rpsT; rpsR; rpsF; rpsP; rpsG; rpsI; rpsJ; rpsC; rpsQ; rpsN; rpsH; rpsE; rpsD
rRNA-binding: rpsO; rpsF; rpsP; rpsG; rpsC; rpsQ; rpsN; rpsH; rpsE; rpsD
Propionate metabolic process, and ICL/PEPM domain: Q6F912_ACIAD; Q6F8W5_ACIAD; prpC; prpB; Q6F8W2_ACIAD
